Lipoprotein biosynthesis (signal peptide cleavage) in Acinetobacter bereziniae LMG 1003 = CIP 70.12

Class: Protein modification. Proteins placed by automatic annotation (unreviewed entries).

Other members. Genes: lspA (F938_04248, N9CTV1)
